Organism: Beta vulgaris
Source: MapMan bin assignment (PLAZA 5.0)

Genes assigned to this bin (1):
- EL10Ac6g15357

MapMan bin: Photosynthesis > photophosphorylation > photosystem II > PS-II complex > oxygen-evolving center (OEC) extrinsic components > component OEC23/PsbP
Identifier: 1.1.1.2.2.2
Parent bin: Photosynthesis > photophosphorylation > photosystem II > PS-II complex > oxygen-evolving center (OEC) extrinsic components
